Biosynthesis of unsaturated fatty acids - Cellvibrio sp. PSBB006
KEGG pathway cell01040
Organism: Cellvibrio sp. PSBB006 (Prokaryotes > Bacteria > other Gammaproteobacteria > Cellvibrio)
Genes are placed on KEGG's reference pathway by orthology. The organism may not use every step.
Class: Metabolism > Lipid metabolism

## Reactions
Palmitoyl-CoA => Hexadecanoic acid. Palmitoyl-CoA + H2O <=> CoA + Hexadecanoic acid (R01274, EC 3.1.2.2, 3.1.2.-). Catalysed by acyl-CoA thioesterase I: CBR65_05900; acyl-CoA thioesterase: CBR65_14585.
